AMP biosynthesis via de novo pathway in Actinomadura verrucosospora

Class: Purine metabolism. Proteins placed by automatic annotation (unreviewed entries).

Sub-pathway: AMP from IMP
Step 1 of 2: adenylosuccinate synthase (EC 6.3.4.4). Genes: purA (ACTIVE_8007, A0A7D3W1M3), purA (ACTIVE_5032, A0A7D4ARN6)
  IMP + L-aspartate + GTP = N(6)-(1,2-dicarboxyethyl)-AMP + GDP + phosphate + 2 H(+) [RHEA:15753]
Step 2 of 2: adenylosuccinate lyase (EC 4.3.2.2). Genes: ACTIVE_5036 (A0A7D3VUN0)
  N(6)-(1,2-dicarboxyethyl)-AMP = fumarate + AMP [RHEA:16853]
  (2S)-2-[5-amino-1-(5-phospho-beta-D-ribosyl)imidazole-4-carboxamido]succinate = 5-amino-1-(5-phospho-beta-D-ribosyl)imidazole-4-carboxamide + fumarate [RHEA:23920]
